One subsystem of Gut microbiome atlas model msp_0743, a genome-scale metabolic model of unclassified Bacteroidales (metagenomic species pangenome msp_0743): 4 reactions.
The model file names no subsystems; reactions are grouped by the subsystem or pathway that their identifiers have in BiGG, VMH, KEGG or MetaCyc, so a group may be only a fragment of its pathway.

1. 3'-Phospho-5'-adenylyl sulfate 3'(2')-phosphohydrolase, EC 3.1.3.7
   H2O + 3-phosphoadenylylsulfate => Phosphate + H+ + APS  (cytosol)

2. AMP,sulfite:(FAD) oxidoreductase, EC 1.8.99.2
   APS + FADH2 => FAD + AMP + Sulfite  (cytosol)

3. Sulfite:oxygen oxidoreductase, EC 1.8.3.1
   H2O + O2 + Sulfite => H2O2 + Sulfate + H+  (cytosol)

4. Sulfur:oxygen oxidoreductase, EC 1.13.11.18
   H2O + O2 + S => H+ + Sulfite  (cytosol)

Subsystem: Sulfur metabolism